Thiamine diphosphate biosynthesis in Streptomyces netropsis

Class: Cofactor biosynthesis. Proteins placed by automatic annotation (unreviewed entries).

Sub-pathway: 4-amino-2-methyl-5-diphosphomethylpyrimidine from 5-amino-1-(5-phospho-D-ribosyl)imidazole
Step 2 of 3: hydroxymethylpyrimidine kinase (EC 2.7.1.49); phosphooxymethylpyrimidine kinase (EC 2.7.4.7). Genes: FHS38_006421 (A0A7W7LIQ2)
  4-amino-5-hydroxymethyl-2-methylpyrimidine + ATP = 4-amino-2-methyl-5-(phosphooxymethyl)pyrimidine + ADP + H(+) [RHEA:23096]
  4-amino-2-methyl-5-(phosphooxymethyl)pyrimidine + ATP = 4-amino-2-methyl-5-(diphosphooxymethyl)pyrimidine + ADP [RHEA:19893]

Sub-pathway: thiamine phosphate from 4-amino-2-methyl-5-diphosphomethylpyrimidine and 4-methyl-5-(2-phosphoethyl)-thiazole
Step 1 of 1: thiamine phosphate synthase (EC 2.5.1.3). Genes: thiE (FHS38_000730, A0A7W7PBL8)
  2-(2-carboxy-4-methylthiazol-5-yl)ethyl phosphate + 4-amino-2-methyl-5-(diphosphooxymethyl)pyrimidine + 2 H(+) = thiamine phosphate + CO2 + diphosphate [RHEA:47848]
  4-methyl-5-(2-phosphooxyethyl)-thiazole + 4-amino-2-methyl-5-(diphosphooxymethyl)pyrimidine + H(+) = thiamine phosphate + diphosphate [RHEA:22328]
  2-[(2R,5Z)-2-carboxy-4-methylthiazol-5(2H)-ylidene]ethyl phosphate + 4-amino-2-methyl-5-(diphosphooxymethyl)pyrimidine + 2 H(+) = thiamine phosphate + CO2 + diphosphate [RHEA:47844]

Sub-pathway: thiamine diphosphate from thiamine phosphate
Step 1 of 1: thiamine-phosphate kinase (EC 2.7.4.16). Genes: thiL (FHS38_006422, A0A7W7PHU8)
  thiamine phosphate + ATP = thiamine diphosphate + ADP [RHEA:15913]

Not placed at a step:
Member: glycine oxidase (EC 1.4.3.19). Genes: FHS38_000727 (A0A7W7PD52)
  glycine + O2 + H2O = glyoxylate + H2O2 + NH4(+) [RHEA:11532]
Member: phosphomethylpyrimidine synthase (EC 4.1.99.17). Genes: thiC (FHS38_003842, A0A7W7LDR7)
  5-amino-1-(5-phospho-beta-D-ribosyl)imidazole + S-adenosyl-L-methionine = 4-amino-2-methyl-5-(phosphooxymethyl)pyrimidine + CO + 5'-deoxyadenosine + formate + L-methionine + 3 H(+) [RHEA:24840]
Member: thiazole synthase (EC 2.8.1.10). Genes: thiG (FHS38_000725, A0A7W7L7Z3)
  [ThiS sulfur-carrier protein]-C-terminal-Gly-aminoethanethioate + 2-iminoacetate + 1-deoxy-D-xylulose 5-phosphate = [ThiS sulfur-carrier protein]-C-terminal Gly-Gly + 2-[(2R,5Z)-2-carboxy-4-methylthiazol-5(2H)-ylidene]ethyl phosphate + 2 H2O + H(+) [RHEA:26297]
